Organism: Pseudobutyrivibrio ruminis. Proteins placed by automatic annotation (unreviewed entries).

Member: glycine hydroxymethyltransferase (EC 2.1.2.1). Genes: glyA (SAMN02910377_00254, A0A1H7F2U8), glyA (CSX00_12670, A0A2G3E7F4)
  (6R)-5,10-methylene-5,6,7,8-tetrahydrofolate + glycine + H2O = (6S)-5,6,7,8-tetrahydrofolate + L-serine [RHEA:15481]
Member: methylenetetrahydrofolate reductase (NADH) (EC 1.5.1.54); methylenetetrahydrofolate reductase [NAD(P)H] (EC 1.5.1.20). Genes: SAMN02910377_02394 (A0A1H7LLT0), metF (CSX00_06510, A0A2G3EA86)
  (6S)-5-methyl-5,6,7,8-tetrahydrofolate + NAD(+) = (6R)-5,10-methylene-5,6,7,8-tetrahydrofolate + NADH + H(+) [RHEA:19821]
Member: formate--tetrahydrofolate ligase (EC 6.3.4.3). Genes: fhs (SAMN02910377_01389, A0A1H7IIC2), fhs (CSX00_00715, A0A2G3DVL2)
  (6S)-5,6,7,8-tetrahydrofolate + formate + ATP = (6R)-10-formyltetrahydrofolate + ADP + phosphate [RHEA:20221]
Member: methylenetetrahydrofolate dehydrogenase (NADP(+)) (EC 1.5.1.5); methenyltetrahydrofolate cyclohydrolase (EC 3.5.4.9). Genes: folD (SAMN02910377_02366, A0A1H7LI11), folD (CSX00_08220, A0A2G3E9B0)
  (6R)-5,10-methylene-5,6,7,8-tetrahydrofolate + NADP(+) = (6R)-5,10-methenyltetrahydrofolate + NADPH [RHEA:22812]
  (6R)-5,10-methenyltetrahydrofolate + H2O = (6R)-10-formyltetrahydrofolate + H(+) [RHEA:23700]

Pathway: tetrahydrofolate interconversion (one-carbon metabolism) in Pseudobutyrivibrio ruminis.
